Cell cycle organisation > organelle division > plastid division > FtsZ ring placement > assembly regulator (ARC6)
Aquilegia oxysepala, MapMan bin assignment (PLAZA 5.0)

Identifier: 13.6.1.2.5
Parent bin: Cell cycle organisation > organelle division > plastid division > FtsZ ring placement

Genes assigned to this bin (1):
- Aqoxy6G02360
